Heme A biosynthesis in Tsuneonella dongtanensis

Class: Porphyrin-containing compound metabolism. Proteins placed by automatic annotation (unreviewed entries).

Sub-pathway: heme A from heme O
Step 1 of 1: heme a synthase (EC 1.17.99.9). Genes: ctaA (A6F68_00511, A0A1B2AA76)
  Fe(II)-heme o + 2 A + H2O = Fe(II)-heme a + 2 AH2 [RHEA:63388]
